mitochondrial NADPH production (yeast) in Dictyota dichotoma
Subsystem of 16bestgem Dictyota dichotoma MALE, a genome-scale metabolic model of Dictyota dichotoma. It holds 5 reactions and 48 genes.

1. aldehyde dehydrogenase [NAD(P)+]
   an aldehyde + NADP+ + H2O => a carboxylate + NADPH + 2 H+  (cytosol)
   Genes: (D_dichotoma_M_contig1190_1543_1) or (D_dichotoma_M_contig510_15497_1 and D_dichotoma_M_contig4100_13431_1)

2. CoA-independent aldehyde dehydrogenase
   an aldehyde + NAD+ + H2O => a carboxylate + NADH + 2 H+  (cytosol)
   Genes: (D_dichotoma_M_contig1301_2343_1) or (D_dichotoma_M_contig4100_13431_1) or (D_dichotoma_M_contig1089_759_1) or (D_dichotoma_M_contig1190_1543_1) or (D_dichotoma_M_contig510_15497_1) or (D_dichotoma_M_contig510_15497_1 and D_dichotoma_M_contig4100_13431_1) or (D_dichotoma_M_contig945_20169_1) or (D_dichotoma_M_contig1443_3251_1) or (D_dichotoma_M_contig66_17524_1) or (D_dichotoma_M_contig471_14704_1)

3. ATP:NAD+ 2'-phosphotransferase
   NAD+ + ATP => H+ + NADP+ + ADP  (cytosol)
   Genes: (D_dichotoma_M_contig11_854_1) or (D_dichotoma_M_contig83_19106_1) or (D_dichotoma_M_contig4671_14625_1 and D_dichotoma_M_contig3333_11443_1) or (D_dichotoma_M_contig117_1391_1) or (D_dichotoma_M_contig285_9837_1) or (D_dichotoma_M_contig844_19252_1) or (D_dichotoma_M_contig2936_10156_1) or (D_dichotoma_M_contig219_7272_1)

4. NADH kinase
   NADH + ATP => H+ + NADPH + ADP  (cytosol)
   Genes: (D_dichotoma_M_contig83_19106_1) or (D_dichotoma_M_contig117_1391_1)

5. NADH dehydrogenase (ubiquinone)
   a ubiquinone + NADH + H+ => a ubiquinol + NAD+  (cytosol)
   Genes: (D_dichotoma_M_contig1490_3518_1) or (D_dichotoma_M_contig262_9034_1) or (D_dichotoma_M_contig43_13878_1) or (D_dichotoma_M_contig2754_9496_1) or (D_dichotoma_M_contig497_15201_1) or (D_dichotoma_M_contig106_556_1) or (D_dichotoma_M_contig69_17773_1) or (D_dichotoma_M_contig1310_2406_1) or (D_dichotoma_M_contig1595_4122_1) or (D_dichotoma_M_contig3858_12774_1) or (D_dichotoma_M_contig311_10771_1) or (D_dichotoma_M_contig179_5203_1) or (D_dichotoma_M_contig108_691_1) or (D_dichotoma_M_contig179_5203_1 and D_dichotoma_M_contig106_556_1) or (D_dichotoma_M_contig223_7454_1) or (D_dichotoma_M_contig19_5764_1) or (D_dichotoma_M_contig4120_13474_1) or (D_dichotoma_M_contig66_17530_1 and D_dichotoma_M_contig4120_13478_1) or (D_dichotoma_M_contig4120_13473_1) or (D_dichotoma_M_contig1588_4071_1 and D_dichotoma_M_contig4120_13480_1) or (D_dichotoma_M_contig890_19668_1) or (D_dichotoma_M_contig4120_13486_1) or (D_dichotoma_M_contig26_8959_1) or (D_dichotoma_M_contig479_14844_1) or (D_dichotoma_M_contig1748_5020_1) or (D_dichotoma_M_contig1543_3831_1) or (D_dichotoma_M_contig268_9243_1) or (D_dichotoma_M_contig3333_11442_1) or (D_dichotoma_M_contig3858_12775_1)